One subsystem of EMBL GEMs Frankia alni ACN14a ACN14A, a genome-scale metabolic model of Frankia alni ACN14a ACN14A: 21 reactions and 20 genes.
The model file names no subsystems; reactions are grouped by the subsystem or pathway that their identifiers have in BiGG, VMH, KEGG or MetaCyc, so a group may be only a fragment of its pathway.

1. Adenylosuccinate synthase, EC 6.3.4.4
   L-Aspartate + GTP + IMP → N6-(1,2-Dicarboxyethyl)-AMP + GDP + 2 H+ + Phosphate  (cytosol)
   Genes: WP_011607698.1

2. Adenylsuccinate lyase, EC 4.3.2.2
   N6-(1,2-Dicarboxyethyl)-AMP ⇌ AMP + Fumarate  (cytosol)
   Genes: WP_011607703.1

3. Adenylosuccinate lyase, EC 4.3.2.2
   (S)-2-[5-Amino-1-(5-phospho-D-ribosyl)imidazole-4-carboxamido]succinate ⇌ 5-Amino-1-(5-Phospho-D-ribosyl)imidazole-4-carboxamide + Fumarate  (cytosol)
   Genes: WP_011607703.1

4. Phosphoribosylaminoimidazolecarboxamide formyltransferase, EC 2.1.2.3
   10-Formyltetrahydrofolate + 5-Amino-1-(5-Phospho-D-ribosyl)imidazole-4-carboxamide ⇌ 5-Formamido-1-(5-phospho-D-ribosyl)imidazole-4-carboxamide + 5,6,7,8-Tetrahydrofolate  (cytosol)
   Genes: WP_011602365.1

5. IMP cyclohydrolase, EC 3.5.4.10
   H2O + IMP ⇌ 5-Formamido-1-(5-phospho-D-ribosyl)imidazole-4-carboxamide  (cytosol)
   Genes: WP_011602365.1

6. Phosphoribosylglycinamide formyltransferase, EC 2.1.2.2
   10-Formyltetrahydrofolate + N1-(5-Phospho-D-ribosyl)glycinamide ⇌ N2-Formyl-N1-(5-phospho-D-ribosyl)glycinamide + H+ + 5,6,7,8-Tetrahydrofolate  (cytosol)
   Genes: WP_011602364.1

7. Phosphoribosylformylglycinamidine synthase, EC 6.3.5.3
   ATP + N2-Formyl-N1-(5-phospho-D-ribosyl)glycinamide + L-Glutamine + H2O → ADP + 2-(Formamido)-N1-(5-phospho-D-ribosyl)acetamidine + L-Glutamate + H+ + Phosphate  (cytosol)
   Genes: WP_041939965.1 and WP_041939966.1

8. Phosphoribosylaminoimidazole synthase, EC 6.3.3.1
   ATP + 2-(Formamido)-N1-(5-phospho-D-ribosyl)acetamidine → ADP + 5-amino-1-(5-phospho-D-ribosyl)imidazole + 2 H+ + Phosphate  (cytosol)
   Genes: WP_011601393.1

9. Fumarate dependent DHORD, EC 1.3.98.1
   (S)-Dihydroorotate + Fumarate → Orotate + Succinate  (cytosol)
   Genes: WP_011603079.1

10. Orotate phosphoribosyltransferase, EC 2.4.2.10
   Orotidine 5'-phosphate + Diphosphate ⇌ Orotate + 5-Phospho-alpha-D-ribose 1-diphosphate  (cytosol)
   Genes: WP_011602282.1

11. Glutamine phosphoribosyldiphosphate amidotransferase, EC 2.4.2.14
   L-Glutamine + H2O + 5-Phospho-alpha-D-ribose 1-diphosphate → L-Glutamate + Diphosphate + 5-Phospho-beta-D-ribosylamine  (cytosol)
   Genes: WP_011606113.1 or WP_041938619.1

12. Phosphoribosylglycinamide synthase, EC 6.3.4.13
   ATP + Glycine + 5-Phospho-beta-D-ribosylamine ⇌ ADP + N1-(5-Phospho-D-ribosyl)glycinamide + H+ + Phosphate  (cytosol)
   Genes: WP_011607701.1

13. Aspartate carbamoyltransferase, EC 2.1.3.2
   L-Aspartate + Carbamoyl phosphate → N-Carbamoyl-L-aspartate + H+ + Phosphate  (cytosol)
   Genes: WP_041939662.1

14. Dihydroorotase, EC 3.5.2.3
   (S)-Dihydroorotate + H2O ⇌ N-Carbamoyl-L-aspartate + H+  (cytosol)
   Genes: WP_050997221.1

15. CTP synthase (glutamine), EC 6.3.4.2
   ATP + L-Glutamine + H2O + UTP → ADP + CTP + L-Glutamate + 2 H+ + Phosphate  (cytosol)
   Genes: WP_011606281.1 or WP_011607822.1

16. Dihydoorotic acid dehydrogenase  irreversible, EC 1.3.99.11
   (S)-Dihydroorotate + O2 → Hydrogen peroxide + Orotate  (cytosol)
   Genes: WP_011603079.1

17. IMP dehydrogenase, EC 1.1.1.205
   H2O + IMP + NAD+ → H+ + NADH + Xanthosine 5'-phosphate  (cytosol)
   Genes: WP_011605075.1

18. GMP synthase, EC 6.3.5.2
   ATP + L-Glutamine + H2O + Xanthosine 5'-phosphate → AMP + L-Glutamate + GMP + 2 H+ + Diphosphate  (cytosol)
   Genes: WP_011602353.1

19. Guanylate kinase  GMPdATP, EC 2.7.4.8
   DATP + GMP ⇌ DADP + GDP  (cytosol)

20. Orotidine-5'-phosphate decarboxylase, EC 4.1.1.23
   H+ + Orotidine 5'-phosphate → CO2 + UMP  (cytosol)
   Genes: WP_011606326.1

21. Phosphoribosylaminoimidazolesuccinocarboxamide synthase, EC 6.3.2.6
   5-amino-1-(5-phospho-D-ribosyl)imidazole-4-carboxylate + L-Aspartate + ATP → (S)-2-[5-Amino-1-(5-phospho-D-ribosyl)imidazole-4-carboxamido]succinate + ADP + H+ + Phosphate  (cytosol)
   Genes: WP_011607705.1

Subsystem: Purine and Pyrimidine Biosynthesis